A KEGG organism pathway
Organism: Ornithinimicrobium cryptoxanthini (Prokaryotes > Bacteria > Actinomycetota > Ornithinimicrobium)
Projected from a reference pathway through KEGG orthologs, so not all of it need apply to this organism.

## Reactions
* 5-Oxoproline => L-Glutamate. ATP + 5-Oxoproline + 2 H2O <=> ADP + Orthophosphate + L-Glutamate (R00251, EC 3.5.2.9). Catalysed by 5-oxoprolinase (ATP-hydrolysing) subunit A: NF557_01040, NF557_08045.
* Glutathione => Glutathione disulfide. Hydrogen peroxide + 2 Glutathione <=> Glutathione disulfide + 2 H2O (R00274, EC 1.11.1.9). Catalysed by glutathione peroxidase: NF557_16780.
* Glutathione => Cys-Gly + L-Glutamate. Glutathione + H2O <=> Cys-Gly + L-Glutamate (R00494, EC 3.4.19.13). Catalysed by gamma-glutamyltranspeptidase / glutathione hydrolase: NF557_02285, NF557_13885.
* Cys-Gly => Glycine + L-Cysteine. Cys-Gly + H2O <=> L-Cysteine + Glycine (R00899, EC 3.4.11.1, 3.4.11.2). Catalysed by leucyl aminopeptidase: NF557_06340, NF557_08140; aminopeptidase N: pepN (NF557_03315), pepN (NF557_10030), pepN (NF557_12635).
* Glutathione + L-Amino acid => (5-L-Glutamyl)-L-amino acid + Cys-Gly. Glutathione + L-Amino acid <=> Cys-Gly + (5-L-Glutamyl)-L-amino acid (R01262, EC 2.3.2.2). Catalysed by gamma-glutamyltranspeptidase / glutathione hydrolase: NF557_02285, NF557_13885.
* R-S-Glutathione => R-S-Cysteinylglycine + L-Glutamate. R-S-Glutathione + H2O <=> R-S-Cysteinylglycine + L-Glutamate (R03916, EC 2.3.2.2). Catalysed by gamma-glutamyltranspeptidase / glutathione hydrolase: NF557_02285, NF557_13885.
* R-S-Cysteinylglycine => S-Substituted L-cysteine + Glycine. R-S-Cysteinylglycine + H2O <=> S-Substituted L-cysteine + Glycine (R04951, EC 3.4.11.1, 3.4.11.2). Catalysed by leucyl aminopeptidase: NF557_06340, NF557_08140; aminopeptidase N: pepN.
* NADP+ => NADPH. Isocitrate + NADP+ <=> 2-Oxoglutarate + CO2 + NADPH + H+ (R00267, EC 1.1.1.42). Catalysed by isocitrate dehydrogenase: NF557_04590.
* NADP+ => NADPH. 6-Phospho-D-gluconate + NADP+ <=> D-Ribulose 5-phosphate + CO2 + NADPH + H+ (R01528, EC 1.1.1.44). Catalysed by 6-phosphogluconate dehydrogenase: gnd (NF557_00015), gndA (NF557_15185).
* NADP+ => NADPH. beta-D-Glucose 6-phosphate + NADP+ <=> D-Glucono-1,5-lactone 6-phosphate + NADPH + H+ (R02736, EC 1.1.1.363, 1.1.1.49). Catalysed by glucose-6-phosphate 1-dehydrogenase: zwf (NF557_09620), NF557_16670.

Name of this pathway: Glutathione metabolism - Ornithinimicrobium cryptoxanthini
KEGG pathway ocp00480
Class: Metabolism > Metabolism of other amino acids
